ecModel_batch_improved (Yeast-Species-GEMs, ec_Kluyveromyces_marxianus_GEM): Glycosylphosphatidylinositol (GPI)-anchor biosynthesis
Organism: Kluyveromyces marxianus
12 reactions and 7 genes.

1. GPI-anchor assembly, step 2 (r_0518), EC 3.5.1.89
   6-(N-acetyl-alpha-D-glucosaminyl)-1-phosphatidyl-1D-myo-inositol + H2O → 6-(alpha-D-glucosaminyl)-1-phosphatidyl-1D-myo-inositol + acetate + H+  (endoplasmic reticulum)
   Genes: W0THS8_KLUMD

2. GPI-anchor assembly, step 2 (reversible) (r_0518_REV), EC 3.5.1.89
   6-(alpha-D-glucosaminyl)-1-phosphatidyl-1D-myo-inositol + acetate + H+ → 6-(N-acetyl-alpha-D-glucosaminyl)-1-phosphatidyl-1D-myo-inositol + H2O  (endoplasmic reticulum)
   Genes: W0THS8_KLUMD

3. acylation of GPI inositol at 2 position, GPI-anchor assembly, step 3 (No1) (r_0137No1)
   6-(alpha-D-glucosaminyl)-1-phosphatidyl-1D-myo-inositol [endoplasmic reticulum] + palmitoyl-CoA [endoplasmic reticulum] + 0.0017361 prot_W0TBJ2 [cytoplasm] → 6-(alpha-D-glucosaminyl)-O-acyl-1-phosphatidyl-1D-myo-inositol [endoplasmic reticulum] + coenzyme A [endoplasmic reticulum]
   Genes: W0TBJ2_KLUMD

4. GPI-anchor assembly, step 5 (No1) (r_0519No1)
   6-(alpha-D-glucosaminyl)-O-acyl-1-phosphatidyl-1D-myo-inositol [endoplasmic reticulum] + dolichyl D-mannosyl phosphate [endoplasmic reticulum] + 5.848e-07 prot_W0T6C5 [cytoplasm] + 5.848e-07 prot_W0T6U1 [cytoplasm] → 6-O-[alpha-D-mannosyl-(1->4)-alpha-D-glucosaminyl]-O-acyl-1-phosphatidyl-1D-myo-inositol [endoplasmic reticulum] + dolichyl phosphate [endoplasmic reticulum]
   Genes: W0T6C5_KLUMD and W0T6U1_KLUMD

5. GPI-anchor assembly, step 6 (r_0520), EC 2.-.-.-
   6-O-[alpha-D-mannosyl-(1->4)-alpha-D-glucosaminyl]-O-acyl-1-phosphatidyl-1D-myo-inositol + phosphatidylethanolamine backbone → 6-O-{2-O-[(2-aminoethyl)phosphoryl]-alpha-D-mannosyl-(1->4)-alpha-D-glucosaminyl}-O-acyl-1-phosphatidyl-1D-myo-inositol  (endoplasmic reticulum)
   Genes: W0TFN3_KLUMD

6. GPI-anchor assembly, step 6 (reversible) (r_0520_REV), EC 2.-.-.-
   6-O-{2-O-[(2-aminoethyl)phosphoryl]-alpha-D-mannosyl-(1->4)-alpha-D-glucosaminyl}-O-acyl-1-phosphatidyl-1D-myo-inositol → 6-O-[alpha-D-mannosyl-(1->4)-alpha-D-glucosaminyl]-O-acyl-1-phosphatidyl-1D-myo-inositol + phosphatidylethanolamine backbone  (endoplasmic reticulum)
   Genes: W0TFN3_KLUMD

7. GPI-anchor assembly, step 5 (reversible) (No1) (r_0519_REVNo1)
   6-O-[alpha-D-mannosyl-(1->4)-alpha-D-glucosaminyl]-O-acyl-1-phosphatidyl-1D-myo-inositol [endoplasmic reticulum] + dolichyl phosphate [endoplasmic reticulum] + 5.848e-07 prot_W0T6C5 [cytoplasm] + 5.848e-07 prot_W0T6U1 [cytoplasm] → 6-(alpha-D-glucosaminyl)-O-acyl-1-phosphatidyl-1D-myo-inositol [endoplasmic reticulum] + dolichyl D-mannosyl phosphate [endoplasmic reticulum]
   Genes: W0T6C5_KLUMD and W0T6U1_KLUMD

8. acylation of GPI inositol at 2 position, GPI-anchor assembly, step 3 (reversible) (No1) (r_0137_REVNo1)
   6-(alpha-D-glucosaminyl)-O-acyl-1-phosphatidyl-1D-myo-inositol [endoplasmic reticulum] + coenzyme A [endoplasmic reticulum] + 2.0129e-05 prot_W0TBJ2 [cytoplasm] → 6-(alpha-D-glucosaminyl)-1-phosphatidyl-1D-myo-inositol [endoplasmic reticulum] + palmitoyl-CoA [endoplasmic reticulum]
   Genes: W0TBJ2_KLUMD

9. GPI-anchor assembly, step 8 (No1) (r_0522No1)
   6-O-{alpha-D-mannosyl-(1->6)-2-O-[(2-aminoethyl)phosphoryl]-alpha-D-mannosyl-(1->4)-alpha-D-glucosaminyl}-O-acyl-1-phosphatidyl-1D-myo-inositol [endoplasmic reticulum] + dolichyl D-mannosyl phosphate [endoplasmic reticulum] + 5.848e-07 prot_W0TD86 [cytoplasm] → 6-O-{alpha-D-mannosyl-(1->2)-alpha-D-mannosyl-(1->6)-2-O-[(2-aminoethyl)phosphoryl]-alpha-D-mannosyl-(1->4)-alpha-D-glucosaminyl}-O-acyl-1-phosphatidyl-1D-myo-inositol [endoplasmic reticulum]
   Genes: W0TD86_KLUMD

10. GPI-anchor assembly, step 9 (r_0523), EC 2.-.-.-
   6-O-{alpha-D-mannosyl-(1->2)-alpha-D-mannosyl-(1->6)-2-O-[(2-aminoethyl)phosphoryl]-alpha-D-mannosyl-(1->4)-alpha-D-glucosaminyl}-O-acyl-1-phosphatidyl-1D-myo-inositol + phosphatidylethanolamine backbone → 6-[6-(2-aminoethylphosphoryl)-alpha-mannosyl-(1->6)-2-(2-aminoethylphosphoryl)-alpha-mannosyl-(1->6)-alpha-2-(2-aminoethylphosphoryl)mannosyl-(1->4)-alpha-glucosaminyl]-O-acyl-1-phosphatidyl-1D-myo-inositol + diglyceride backbone  (endoplasmic reticulum)
   Genes: W0T7J7_KLUMD

11. GPI-anchor assembly, step 9 (reversible) (r_0523_REV), EC 2.-.-.-
   6-[6-(2-aminoethylphosphoryl)-alpha-mannosyl-(1->6)-2-(2-aminoethylphosphoryl)-alpha-mannosyl-(1->6)-alpha-2-(2-aminoethylphosphoryl)mannosyl-(1->4)-alpha-glucosaminyl]-O-acyl-1-phosphatidyl-1D-myo-inositol + diglyceride backbone → 6-O-{alpha-D-mannosyl-(1->2)-alpha-D-mannosyl-(1->6)-2-O-[(2-aminoethyl)phosphoryl]-alpha-D-mannosyl-(1->4)-alpha-D-glucosaminyl}-O-acyl-1-phosphatidyl-1D-myo-inositol + phosphatidylethanolamine backbone  (endoplasmic reticulum)
   Genes: W0T7J7_KLUMD

12. GPI-anchor assembly, step 8 (reversible) (No1) (r_0522_REVNo1)
   6-O-{alpha-D-mannosyl-(1->2)-alpha-D-mannosyl-(1->6)-2-O-[(2-aminoethyl)phosphoryl]-alpha-D-mannosyl-(1->4)-alpha-D-glucosaminyl}-O-acyl-1-phosphatidyl-1D-myo-inositol [endoplasmic reticulum] + 5.848e-07 prot_W0TD86 [cytoplasm] → 6-O-{alpha-D-mannosyl-(1->6)-2-O-[(2-aminoethyl)phosphoryl]-alpha-D-mannosyl-(1->4)-alpha-D-glucosaminyl}-O-acyl-1-phosphatidyl-1D-myo-inositol [endoplasmic reticulum] + dolichyl D-mannosyl phosphate [endoplasmic reticulum]
   Genes: W0TD86_KLUMD

Genes: W0THS8_KLUMD, W0TFN3_KLUMD, W0T7J7_KLUMD, W0TBJ2_KLUMD, W0T6C5_KLUMD, W0T6U1_KLUMD, W0TD86_KLUMD